MapMan bin: Phytohormone action > gibberellin > perception and signal transduction > substrate adaptor of SCF ubiquitin ligase (SLY)
Species: Oryza sativa ssp. indica
Database: MapMan bin assignment (PLAZA 5.0)
Identifier: 11.6.2.3
Parent bin: Phytohormone action > gibberellin > perception and signal transduction

Genes assigned to this bin (1):
- OsR498G0305391600.01
